Organism: Desulforhopalus singaporensis. Proteins placed by automatic annotation (unreviewed entries).

Sub-pathway: L-threonine from L-aspartate
Step 2 of 5: aspartate-semialdehyde dehydrogenase (EC 1.2.1.11). Genes: asd (SAMN05660330_03199, A0A1H0TQ28)
  L-aspartate 4-semialdehyde + phosphate + NADP(+) = 4-phospho-L-aspartate + NADPH + H(+) [RHEA:24284]
Step 3 of 5: homoserine dehydrogenase (EC 1.1.1.3). Genes: SAMN05660330_00433 (A0A1H0K3Q4)
  L-homoserine + NADP(+) = L-aspartate 4-semialdehyde + NADPH + H(+) [RHEA:15761]
Step 5 of 5: threonine synthase (EC 4.2.3.1). Genes: SAMN05660330_00191 (A0A1H0J8Y6)
  O-phospho-L-homoserine + H2O = L-threonine + phosphate [RHEA:10840]

Pathway: L-threonine biosynthesis (amino-acid biosynthesis) in Desulforhopalus singaporensis.
